Pathway: GABA aminotransferase deficiency pathway
Species: Rattus rattus
Database: Rat Genome Database Pathway Ontology annotations
Description: A condition caused by alterations in gamma aminobutyric acid metabolism due to defects in the 4-aminobutyrate aminotransferase enzyme.
Identifier: PW:0002095
Synonyms: gamma aminobutyric acid transaminase deficiency pathway
Parent terms: is a inborn error of amino acid metabolism pathway
Evidence codes: ISO sequence orthology

Genes annotated directly: ISO from SMPDB (9):
- Abat (4-aminobutyrate aminotransferase)
- Aldh2 (aldehyde dehydrogenase 2 family member)
- Aldh6a1 (aldehyde dehydrogenase 6 family member A1)
- Aoc3 (amine oxidase copper containing 3)
- Cndp1 (carnosine dipeptidase 1)
- Dpyd (dihydropyrimidine dehydrogenase)
- Dpys (dihydropyrimidinase)
- Gad1 (glutamate decarboxylase 1)
- Upb1 (beta-ureidopropionase 1)
